A KEGG organism pathway
Organism: Desulfolutivibrio sulfodismutans (Prokaryotes > Bacteria > Thermodesulfobacteriota > Desulfolutivibrio)
Genes are placed on KEGG's reference pathway by orthology. The organism may not use every step.

Reaction sequence 1
(1) Acetyl-[acyl-carrier protein] + Malonyl-[acyl-carrier protein] => Acetoacetyl-[acp]. Acetyl-[acyl-carrier protein] + Malonyl-[acyl-carrier protein] <=> Acetoacetyl-[acp] + CO2 + Acyl-carrier protein (R04355, EC 2.3.1.179). Catalysed by 3-oxoacyl-[acyl-carrier-protein] synthase II: fabF (GD606_16480).
(2) Acetoacetyl-[acp] <=> (3R)-3-Hydroxybutanoyl-[acyl-carrier protein]. (3R)-3-Hydroxybutanoyl-[acyl-carrier protein] + NADP+ <=> Acetoacetyl-[acp] + NADPH + H+ (R04533, EC 1.1.1.100). Catalysed by 3-oxoacyl-[acyl-carrier protein] reductase: fabG (GD606_16470).
(3) (3R)-3-Hydroxybutanoyl-[acyl-carrier protein] <=> But-2-enoyl-[acyl-carrier protein]. (3R)-3-Hydroxybutanoyl-[acyl-carrier protein] <=> But-2-enoyl-[acyl-carrier protein] + H2O (R04428, EC 4.2.1.59). Catalysed by 3-hydroxyacyl-[acyl-carrier-protein] dehydratase: fabZ (GD606_15265).
(4) But-2-enoyl-[acyl-carrier protein] <=> Butyryl-[acp]. Butyryl-[acp] + NAD+ <=> But-2-enoyl-[acyl-carrier protein] + NADH + H+ (R04429, EC 1.3.1.9). Catalysed by enoyl-[acyl-carrier protein] reductase I: GD606_07215. Alternatively: Butyryl-[acp] + NADP+ <=> But-2-enoyl-[acyl-carrier protein] + NADPH + H+ (R04430, EC 1.3.1.10). Catalysed by enoyl-[acyl-carrier protein] reductase I: GD606_07215.
(5) Butyryl-[acp] + Malonyl-[acyl-carrier protein] => 3-Oxohexanoyl-[acp]. Butyryl-[acp] + Malonyl-[acyl-carrier protein] <=> 3-Oxohexanoyl-[acp] + CO2 + Acyl-carrier protein (R04952, EC 2.3.1.179). Catalysed by 3-oxoacyl-[acyl-carrier-protein] synthase II: fabF.
(6) 3-Oxohexanoyl-[acp] <=> (3R)-3-Hydroxyhexanoyl-[acyl-carrier protein]. (3R)-3-Hydroxyhexanoyl-[acyl-carrier protein] + NADP+ <=> 3-Oxohexanoyl-[acp] + NADPH + H+ (R04953, EC 1.1.1.100). Catalysed by 3-oxoacyl-[acyl-carrier protein] reductase: fabG.
(7) (3R)-3-Hydroxyhexanoyl-[acyl-carrier protein] <=> trans-Hex-2-enoyl-[acp]. (3R)-3-Hydroxyhexanoyl-[acyl-carrier protein] <=> trans-Hex-2-enoyl-[acp] + H2O (R04954, EC 4.2.1.59). Catalysed by 3-hydroxyacyl-[acyl-carrier-protein] dehydratase: fabZ.
(8) trans-Hex-2-enoyl-[acp] <=> Hexanoyl-[acp]. Hexanoyl-[acp] + NAD+ <=> trans-Hex-2-enoyl-[acp] + NADH + H+ (R04955, EC 1.3.1.9). Catalysed by enoyl-[acyl-carrier protein] reductase I: GD606_07215. Alternatively: Hexanoyl-[acp] + NADP+ <=> trans-Hex-2-enoyl-[acp] + NADPH + H+ (R04956, EC 1.3.1.10). Catalysed by enoyl-[acyl-carrier protein] reductase I: GD606_07215.
(9) Hexanoyl-[acp] + Malonyl-[acyl-carrier protein] => 3-Oxooctanoyl-[acp]. Hexanoyl-[acp] + Malonyl-[acyl-carrier protein] <=> 3-Oxooctanoyl-[acp] + CO2 + Acyl-carrier protein (R04957, EC 2.3.1.179). Catalysed by 3-oxoacyl-[acyl-carrier-protein] synthase II: fabF.
(10) 3-Oxooctanoyl-[acp] <=> (3R)-3-Hydroxyoctanoyl-[acyl-carrier protein]. (3R)-3-Hydroxyoctanoyl-[acyl-carrier protein] + NADP+ <=> 3-Oxooctanoyl-[acp] + NADPH + H+ (R04536, EC 1.1.1.100). Catalysed by 3-oxoacyl-[acyl-carrier protein] reductase: fabG.
(11) (3R)-3-Hydroxyoctanoyl-[acyl-carrier protein] <=> trans-Oct-2-enoyl-[acp]. (3R)-3-Hydroxyoctanoyl-[acyl-carrier protein] <=> trans-Oct-2-enoyl-[acp] + H2O (R04537, EC 4.2.1.59). Catalysed by 3-hydroxyacyl-[acyl-carrier-protein] dehydratase: fabZ.
(12) trans-Oct-2-enoyl-[acp] <=> Octanoyl-[acp]. Octanoyl-[acp] + NAD+ <=> trans-Oct-2-enoyl-[acp] + NADH + H+ (R04958, EC 1.3.1.9). Catalysed by enoyl-[acyl-carrier protein] reductase I: GD606_07215. Alternatively: Octanoyl-[acp] + NADP+ <=> trans-Oct-2-enoyl-[acp] + NADPH + H+ (R04959, EC 1.3.1.10). Catalysed by enoyl-[acyl-carrier protein] reductase I: GD606_07215.
(13) Octanoyl-[acp] + Malonyl-[acyl-carrier protein] => 3-Oxodecanoyl-[acp]. Octanoyl-[acp] + Malonyl-[acyl-carrier protein] <=> 3-Oxodecanoyl-[acp] + CO2 + Acyl-carrier protein (R04960, EC 2.3.1.179). Catalysed by 3-oxoacyl-[acyl-carrier-protein] synthase II: fabF.
(14) 3-Oxodecanoyl-[acp] <=> (3R)-3-Hydroxydecanoyl-[acyl-carrier protein]. (3R)-3-Hydroxydecanoyl-[acyl-carrier protein] + NADP+ <=> 3-Oxodecanoyl-[acp] + NADPH (R04534, EC 1.1.1.100). Catalysed by 3-oxoacyl-[acyl-carrier protein] reductase: fabG.
(15) (3R)-3-Hydroxydecanoyl-[acyl-carrier protein] <=> trans-Dec-2-enoyl-[acp]. (3R)-3-Hydroxydecanoyl-[acyl-carrier protein] <=> trans-Dec-2-enoyl-[acp] + H2O (R04535, EC 4.2.1.59). Catalysed by 3-hydroxyacyl-[acyl-carrier-protein] dehydratase: fabZ.
(16) trans-Dec-2-enoyl-[acp] <=> Decanoyl-[acp]. Decanoyl-[acp] + NAD+ <=> trans-Dec-2-enoyl-[acp] + NADH + H+ (R04961, EC 1.3.1.9). Catalysed by enoyl-[acyl-carrier protein] reductase I: GD606_07215. Alternatively: Decanoyl-[acp] + NADP+ <=> trans-Dec-2-enoyl-[acp] + NADPH + H+ (R04962, EC 1.3.1.10). Catalysed by enoyl-[acyl-carrier protein] reductase I: GD606_07215.
(17) Decanoyl-[acp] + Malonyl-[acyl-carrier protein] => 3-Oxododecanoyl-[acp]. Decanoyl-[acp] + Malonyl-[acyl-carrier protein] <=> 3-Oxododecanoyl-[acp] + CO2 + Acyl-carrier protein (R04963, EC 2.3.1.179). Catalysed by 3-oxoacyl-[acyl-carrier-protein] synthase II: fabF.
(18) 3-Oxododecanoyl-[acp] <=> (3R)-3-Hydroxydodecanoyl-[acyl-carrier protein]. (3R)-3-Hydroxydodecanoyl-[acyl-carrier protein] + NADP+ <=> 3-Oxododecanoyl-[acp] + NADPH + H+ (R04964, EC 1.1.1.100). Catalysed by 3-oxoacyl-[acyl-carrier protein] reductase: fabG.
(19) (3R)-3-Hydroxydodecanoyl-[acyl-carrier protein] <=> trans-Dodec-2-enoyl-[acp]. (3R)-3-Hydroxydodecanoyl-[acyl-carrier protein] <=> trans-Dodec-2-enoyl-[acp] + H2O (R04965, EC 4.2.1.59). Catalysed by 3-hydroxyacyl-[acyl-carrier-protein] dehydratase: fabZ.
(20) trans-Dodec-2-enoyl-[acp] <=> Dodecanoyl-[acyl-carrier protein]. Dodecanoyl-[acyl-carrier protein] + NAD+ <=> trans-Dodec-2-enoyl-[acp] + NADH + H+ (R04724, EC 1.3.1.9). Catalysed by enoyl-[acyl-carrier protein] reductase I: GD606_07215. Alternatively: Dodecanoyl-[acyl-carrier protein] + NADP+ <=> trans-Dodec-2-enoyl-[acp] + NADPH + H+ (R04725, EC 1.3.1.10). Catalysed by enoyl-[acyl-carrier protein] reductase I: GD606_07215.
(21) Dodecanoyl-[acyl-carrier protein] + Malonyl-[acyl-carrier protein] => 3-Oxotetradecanoyl-[acp]. Dodecanoyl-[acyl-carrier protein] + Malonyl-[acyl-carrier protein] <=> 3-Oxotetradecanoyl-[acp] + CO2 + Acyl-carrier protein (R04726, EC 2.3.1.179). Catalysed by 3-oxoacyl-[acyl-carrier-protein] synthase II: fabF.
(22) 3-Oxotetradecanoyl-[acp] <=> (3R)-3-Hydroxytetradecanoyl-[acyl-carrier protein]. (3R)-3-Hydroxytetradecanoyl-[acyl-carrier protein] + NADP+ <=> 3-Oxotetradecanoyl-[acp] + NADPH + H+ (R04566, EC 1.1.1.100). Catalysed by 3-oxoacyl-[acyl-carrier protein] reductase: fabG.
(23) (3R)-3-Hydroxytetradecanoyl-[acyl-carrier protein] <=> trans-Tetradec-2-enoyl-[acp]. (3R)-3-Hydroxytetradecanoyl-[acyl-carrier protein] <=> trans-Tetradec-2-enoyl-[acp] + H2O (R04568, EC 4.2.1.59). Catalysed by 3-hydroxyacyl-[acyl-carrier-protein] dehydratase: fabZ.
(24) trans-Tetradec-2-enoyl-[acp] <=> Tetradecanoyl-[acp]. Tetradecanoyl-[acp] + NAD+ <=> trans-Tetradec-2-enoyl-[acp] + NADH + H+ (R04966, EC 1.3.1.9). Catalysed by enoyl-[acyl-carrier protein] reductase I: GD606_07215. Alternatively: Tetradecanoyl-[acp] + NADP+ <=> trans-Tetradec-2-enoyl-[acp] + NADPH + H+ (R04967, EC 1.3.1.10). Catalysed by enoyl-[acyl-carrier protein] reductase I: GD606_07215.
(25) Tetradecanoyl-[acp] + Malonyl-[acyl-carrier protein] => 3-Oxohexadecanoyl-[acp]. Tetradecanoyl-[acp] + Malonyl-[acyl-carrier protein] <=> 3-Oxohexadecanoyl-[acp] + CO2 + Acyl-carrier protein (R04968, EC 2.3.1.179). Catalysed by 3-oxoacyl-[acyl-carrier-protein] synthase II: fabF.
(26) 3-Oxohexadecanoyl-[acp] <=> (3R)-3-Hydroxypalmitoyl-[acyl-carrier protein]. (3R)-3-Hydroxypalmitoyl-[acyl-carrier protein] + NADP+ <=> 3-Oxohexadecanoyl-[acp] + NADPH + H+ (R04543, EC 1.1.1.100). Catalysed by 3-oxoacyl-[acyl-carrier protein] reductase: fabG.
(27) (3R)-3-Hydroxypalmitoyl-[acyl-carrier protein] <=> trans-Hexadec-2-enoyl-[acp]. (3R)-3-Hydroxypalmitoyl-[acyl-carrier protein] <=> trans-Hexadec-2-enoyl-[acp] + H2O (R04544, EC 4.2.1.59). Catalysed by 3-hydroxyacyl-[acyl-carrier-protein] dehydratase: fabZ.
(28) trans-Hexadec-2-enoyl-[acp] <=> Hexadecanoyl-[acp]. Hexadecanoyl-[acp] + NAD+ <=> trans-Hexadec-2-enoyl-[acp] + NADH + H+ (R04969, EC 1.3.1.9). Catalysed by enoyl-[acyl-carrier protein] reductase I: GD606_07215. Alternatively: Hexadecanoyl-[acp] + NADP+ <=> trans-Hexadec-2-enoyl-[acp] + NADPH + H+ (R04970, EC 1.3.1.10). Catalysed by enoyl-[acyl-carrier protein] reductase I: GD606_07215.

Reaction sequence 2 (genes listed for only part of it)
(1) Acetyl-CoA <=> Malonyl-CoA. ATP + Acetyl-CoA + HCO3- <=> ADP + Orthophosphate + Malonyl-CoA (R00742, EC 6.4.1.2). Catalysed by acetyl-CoA carboxylase carboxyl transferase subunit alpha: GD606_06840.
(2) Malonyl-CoA => Malonyl-[acyl-carrier protein]. Malonyl-CoA + Acyl-carrier protein <=> CoA + Malonyl-[acyl-carrier protein] (R01626, EC 2.3.1.39). Catalysed by [acyl-carrier-protein] S-malonyltransferase: GD606_00625.
(3) From the substrate of step 1: Acetyl-CoA => Acetyl-[acyl-carrier protein]. Reaction R01624. No gene is listed for this step.
(4) Acetyl-[acyl-carrier protein] + Malonyl-[acyl-carrier protein] => Acetoacetyl-[acp]. Reaction R04355 (fabF), as in step 1 of reaction sequence 1.
  Alternative to steps 3-4: Acetyl-CoA + Malonyl-[acyl-carrier protein] => Acetoacetyl-[acp]. Acetyl-CoA + Malonyl-[acyl-carrier protein] <=> Acetoacetyl-[acp] + CoA + CO2 (R10707, EC 2.3.1.180). Catalysed by 3-oxoacyl-[acyl-carrier-protein] synthase III: fabH (GD606_16465).

Further reactions
  Hexadecanoic acid => Palmitoyl-CoA. ATP + Hexadecanoic acid + CoA <=> AMP + Palmitoyl-CoA + Diphosphate (R01280, EC 6.2.1.3). Catalysed by long-chain-fatty-acid---CoA ligase: GD606_07400, GD606_09680, GD606_11280.
  Acyl-[acyl-carrier protein] + Malonyl-[acyl-carrier protein] => 3-Oxoacyl-[acyl-carrier protein]. Acyl-[acyl-carrier protein] + Malonyl-[acyl-carrier protein] <=> 3-Oxoacyl-[acyl-carrier protein] + CO2 + Acyl-carrier protein (R02768, EC 2.3.1.179). Catalysed by 3-oxoacyl-[acyl-carrier-protein] synthase II: fabF.
  3-Oxoacyl-[acyl-carrier protein] <=> (3R)-3-Hydroxyacyl-[acyl-carrier protein]. (3R)-3-Hydroxyacyl-[acyl-carrier protein] + NADP+ <=> 3-Oxoacyl-[acyl-carrier protein] + NADPH + H+ (R02767, EC 1.1.1.100). Catalysed by 3-oxoacyl-[acyl-carrier protein] reductase: fabG.
  (3R)-3-Hydroxyacyl-[acyl-carrier protein] <=> trans-2,3-Dehydroacyl-[acyl-carrier protein]. (3R)-3-Hydroxyacyl-[acyl-carrier protein] <=> trans-2,3-Dehydroacyl-[acyl-carrier protein] + H2O (R10208, EC 4.2.1.59). Catalysed by 3-hydroxyacyl-[acyl-carrier-protein] dehydratase: fabZ.
  trans-2,3-Dehydroacyl-[acyl-carrier protein] <=> Acyl-[acyl-carrier protein]. Acyl-[acyl-carrier protein] + NAD+ <=> trans-2,3-Dehydroacyl-[acyl-carrier protein] + NADH + H+ (R01403, EC 1.3.1.9). Catalysed by enoyl-[acyl-carrier protein] reductase I: GD606_07215.
  trans-2,3-Dehydroacyl-[acyl-carrier protein] <=> Acyl-[acyl-carrier protein]. Acyl-[acyl-carrier protein] + NADP+ <=> trans-2,3-Dehydroacyl-[acyl-carrier protein] + NADPH + H+ (R01404, EC 1.3.1.10). Catalysed by enoyl-[acyl-carrier protein] reductase I: GD606_07215.
  Hexadecanoyl-[acp] + Malonyl-[acyl-carrier protein] => 3-Oxostearoyl-[acp]. Hexadecanoyl-[acp] + Malonyl-[acyl-carrier protein] <=> 3-Oxostearoyl-[acp] + Acyl-carrier protein + CO2 (R07762, EC 2.3.1.179). Catalysed by 3-oxoacyl-[acyl-carrier-protein] synthase II: fabF.
  3-Oxostearoyl-[acp] <=> (3R)-3-Hydroxyoctadecanoyl-[acyl-carrier protein]. 3-Oxostearoyl-[acp] + NADPH + H+ <=> (3R)-3-Hydroxyoctadecanoyl-[acyl-carrier protein] + NADP+ (R07763, EC 1.1.1.100). Catalysed by 3-oxoacyl-[acyl-carrier protein] reductase: fabG.
  (3R)-3-Hydroxyoctadecanoyl-[acyl-carrier protein] <=> (2E)-Octadecenoyl-[acp]. (3R)-3-Hydroxyoctadecanoyl-[acyl-carrier protein] <=> (2E)-Octadecenoyl-[acp] + H2O (R07764, EC 2.3.1.-, 4.2.1.-). Catalysed by 3-hydroxyacyl-[acyl-carrier-protein] dehydratase: fabZ.
  (2E)-Octadecenoyl-[acp] <=> Octadecanoyl-[acyl-carrier protein]. (2E)-Octadecenoyl-[acp] + NADH + H+ <=> Octadecanoyl-[acyl-carrier protein] + NAD+ (R07765, EC 1.3.1.9). Catalysed by enoyl-[acyl-carrier protein] reductase I: GD606_07215.
  Long-chain fatty acid => Long-chain acyl-CoA. ATP + Long-chain fatty acid + CoA <=> AMP + Diphosphate + Long-chain acyl-CoA (R00390, EC 6.2.1.3). Catalysed by long-chain-fatty-acid---CoA ligase: GD606_07400, GD606_09680, GD606_11280.

Other genes on the map
  GD606_11500: acyl carrier protein [K02078]
  GD606_16475: acyl carrier protein [K02078]

The pathway described above: Fatty acid biosynthesis - Desulfolutivibrio sulfodismutans
KEGG pathway dsd00061
Class: Metabolism > Lipid metabolism

Modules complete in this genome
  beta-Oxidation, acyl-CoA synthesis (M00086)
  Fatty acid biosynthesis, elongation (M00083)
